Regulon: AT2G31220 targets
Species: Arabidopsis thaliana
Database: PlantRegMap
Family: bHLH
Product: basic helix-loop-helix (bHLH) DNA-binding superfamily protein
Method: promoter scan with the factor's binding motif, no further support

Genes with the motif in their promoter (393):
2-Cys Prx B, ABCE1, ADK1, ADT1, AGL30, AGT2, APTX, ARGAH2, ASHR2, AT-HSFA7B, AT1G01448, AT1G02405, AT1G02410, AT1G05350, AT1G05562, AT1G06000, AT1G06002, AT1G06148, AT1G06640, AT1G08845, AT1G11785, AT1G12230, AT1G14680, AT1G15830, AT1G16705,
AT1G18415, AT1G18440, AT1G18680, AT1G19290, AT1G19410, AT1G19960, AT1G21160, AT1G24360, AT1G24735, AT1G27480, AT1G28685, AT1G29530, AT1G29540, AT1G29630, AT1G29720, AT1G31150, AT1G31240, AT1G32172, AT1G32290, AT1G33870, AT1G34110, AT1G34315, AT1G37162, AT1G43580, AT1G45015,
AT1G47497, AT1G47920, AT1G48750, AT1G49500, AT1G51370, AT1G53780, AT1G53785, AT1G54930, AT1G55365, AT1G55880, AT1G55890, AT1G57630, AT1G58037, AT1G60525, AT1G71420, AT1G71430, AT1G71865, AT1G72120, AT1G72130, AT1G73170, AT1G73750, AT1G75370, AT1G76020, AT1G76728, AT1G77340,
AT1G77350, AT1G77880, AT1G79075, AT1G79915, AT1G80060, AT2G02061, AT2G02440, AT2G04340, AT2G05812, AT2G10020, AT2G13440, AT2G13450, AT2G13960, AT2G14045, AT2G15560, AT2G16019, AT2G16020, AT2G17930, AT2G19630, AT2G23348, AT2G24320, AT2G25697, AT2G29654, AT2G30560, AT2G30680,
AT2G32070, AT2G32179, AT2G33175, AT2G34230, AT2G35970, AT2G36695, AT2G40400, AT2G40955, AT2G41231, AT2G42650, AT2G47115, AT2G47610, AT2G47830, AT3G01325, AT3G02480, AT3G02640, AT3G02645, AT3G02650, AT3G02710, AT3G03230, AT3G04040, AT3G04270, AT3G05130, AT3G05510, AT3G05570,
AT3G05810, AT3G06470, AT3G07000, AT3G07200, AT3G07350, AT3G08810, AT3G11280, AT3G11591, AT3G13700, AT3G13800, AT3G17130, AT3G17430, AT3G17710, AT3G18230, AT3G18570, AT3G19470, AT3G21295, AT3G22940, AT3G23760, AT3G24200, AT3G24850, AT3G25805, AT3G26930, AT3G27865, AT3G28216,
AT3G28480, AT3G30200, AT3G30456, AT3G42130, AT3G42150, AT3G43583, AT3G45880, AT3G49796, AT3G50140, AT3G50190, AT3G50250, AT3G52680, AT3G54085, AT3G56510, AT3G56670, AT3G58360, AT3G60270, AT3G60410, AT3G61320, AT3G62810, AT4G00160, AT4G01590, AT4G01593, AT4G01925, AT4G03565,
AT4G07786, AT4G09690, AT4G10845, AT4G11440, AT4G11800, AT4G11845, AT4G11870, AT4G12510, AT4G13070, AT4G13590, AT4G14530, AT4G14820, AT4G15096, AT4G17420, AT4G17718, AT4G19270, AT4G19380, AT4G20030, AT4G20210, AT4G20220, AT4G22580, AT4G22760, AT4G27560, AT4G27840, AT4G29390,
AT4G29440, AT4G29630, AT4G31290, AT4G31760, AT4G31875, AT4G32900, AT4G35295, AT4G37170, AT4G38401, AT5G01595, AT5G01670, AT5G01910, AT5G04267, AT5G04710, AT5G05910, AT5G06280, AT5G06330, AT5G07340, AT5G08315, AT5G08320, AT5G08390, AT5G12270, AT5G13830, AT5G15220, AT5G15280,
AT5G15581, AT5G18360, AT5G19050, AT5G20160, AT5G23360, AT5G23535, AT5G24970, AT5G24980, AT5G24990, AT5G25070, AT5G25080, AT5G26260, AT5G28262, AT5G28442, AT5G35890, AT5G35960, AT5G36900, AT5G37480, AT5G39370, AT5G40310, AT5G41265, AT5G42060, AT5G43410, AT5G45730, AT5G46025,
AT5G48200, AT5G49370, AT5G50020, AT5G50120, AT5G51130, AT5G51620, AT5G52380, AT5G55508, AT5G55580, AT5G58005, AT5G61412, AT5G62290, AT5G62330, AT5G62950, AT5G63370, AT5G63380, AT5G63830, AT5G64230, AT5G64420, AT5G64450, AT5G65615, AT5G65650, AT5G65860, AT5G66840, ATCHR12,
ATG8E, ATPUP13, ATS1, ATX1, AXS2, BAM6, BGLU1, BGLU3, BZO1, CAC1, CEL5, CESA1, CGL1, CIPK18, ckl4, CLE41, CYP86A4, CYP96A5, DCP2, DIC3, DRB4, EIP9, ELC, emb2411, EMB2421,
EMB93, ENODL19, ESE2, ETP1, EXLA2, EXO84B, EXPB1, EYE, FAS2, FBA8, FDM3, FIO1, FLA18, FLN1, FRI, FUT8, GATA20, GATL4, GDPD5, GH9B18, GH9B7, GIK, GlcNAc1pUT2, GSTU13, GUS2,
HAL3A, HAM2, hemb2, HFR1, IPT6, IRT2, KMS2, LBD9, LCR69, LEA4-5, LOG9, LpxC4, LYK4, MAP1D, MED10A, MEE12, MEI1, MES3, MES4, MIR777, MIR849, MTO3, MYB3R-5, NAC13, NDF5,
NDP1, Nek7, NF-YB3, NF-YC7, NP2, NPX1, NRAMP2, NRPA1, NUDX1, OEP7, OPR1, PAP21, PFK2, PHT1;7, PMEPCRF, PRA1.F4, PSB29, PTAC2, PUX3, PYL12, RAP2.6, RLP16, RLP38, ROC3, RSZ22,
SCAMP2, SIP1, SK20, SNRK2.5, STN8, STP6, SUC6, TET2, TIFY10B, TRFL5, TTN5, U6-29, UDG4, UGT71C3, VAB1, WAKL5, WDR55, XXT4
